One subsystem of AGORA2 Proteus vulgaris KCTC 2579, a genome-scale metabolic model of Proteus vulgaris KCTC 2579, version 2.01: 13 reactions and 7 genes.
Reactions are grouped by the subsystem they have in other AGORA2 strains.

reaction | equation | compartment | EC | gene rule | PMID
Maltodextrin glucosidase (dextrin) | Dextrin + 5 H2O -> 6 D-glucose | cytoplasm | 3.2.1.20 | Proteus_vulgaris_KCTC_2579__.RAST.CDS.2752 | -
beta-fructofuranosidase | H2O + Sucrose 6-phosphate -> D-Fructose + D-Glucose 6-phosphate | cytoplasm | 3.2.1.26 | Proteus_vulgaris_KCTC_2579__.RAST.CDS.738 | -
glycogen synthase (ADPGlc) | ADP alpha-D-glucoside(2-) -> ADP + Glycogen + H+ | cytoplasm | 2.4.1.21 | Proteus_vulgaris_KCTC_2579__.RAST.CDS.754 | -
glycogen phosphorylase | Glycogen + phosphate -> D-Glucose 1-phosphate | cytoplasm | - | Proteus_vulgaris_KCTC_2579__.RAST.CDS.753 | -
Isomaltose 6-alpha-D-glucanohydrolase | H2O + Isomaltose, Brachiose -> 2 D-glucose | cytoplasm | 3.2.1.10 | Proteus_vulgaris_KCTC_2579__.RAST.CDS.2752 | -
maltose-6-phosphate hydrolase | H2O + Maltose 6-phosphate -> D-Glucose 6-phosphate + D-glucose | cytoplasm | 3.2.1.122 | Proteus_vulgaris_KCTC_2579__.RAST.CDS.2439 or Proteus_vulgaris_KCTC_2579__.RAST.CDS.1896 | -
Maltodextrin glucosidase (maltoheptaose) | H2O + maltoheptaose -> D-glucose + Maltohexaose | cytoplasm | 3.2.1.1 | Proteus_vulgaris_KCTC_2579__.RAST.CDS.2752 | -
Maltodextrin glucosidase (maltohexaose) | H2O + Maltohexaose -> D-glucose + maltopentaose | cytoplasm | 3.2.1.1 | Proteus_vulgaris_KCTC_2579__.RAST.CDS.2752 | -
Maltodextrin glucosidase (maltopentaose) | H2O + maltopentaose -> D-glucose + Maltotetraose | cytoplasm | 3.2.1.1 | Proteus_vulgaris_KCTC_2579__.RAST.CDS.2752 | -
Maltodextrin glucosidase (maltotetraose) | H2O + Maltotetraose -> D-glucose + maltotriose | cytoplasm | 3.2.1.1 | Proteus_vulgaris_KCTC_2579__.RAST.CDS.2752 | -
Maltodextrin Glucosidase (Maltotriose) | H2O + maltotriose -> D-glucose + Maltose | cytoplasm | 3.2.1.20 | Proteus_vulgaris_KCTC_2579__.RAST.CDS.2752 | -
Alpha-Glucosidase | H2O + Maltose -> 2 D-glucose | cytoplasm | 3.2.1.20 | Proteus_vulgaris_KCTC_2579__.RAST.CDS.2752 | -
UDPglucose Pyrophosphohydrolase | H2O + UDPglucose -> D-Glucose 1-phosphate + 2 H+ + UMP | cytoplasm | 3.6.1.45, 3.6.1.8, 3.6.1.9 | Proteus_vulgaris_KCTC_2579__.RAST.CDS.1801 | -

Genes: Proteus_vulgaris_KCTC_2579__.RAST.CDS.2752, Proteus_vulgaris_KCTC_2579__.RAST.CDS.738, Proteus_vulgaris_KCTC_2579__.RAST.CDS.753, Proteus_vulgaris_KCTC_2579__.RAST.CDS.754, Proteus_vulgaris_KCTC_2579__.RAST.CDS.2439, Proteus_vulgaris_KCTC_2579__.RAST.CDS.1896, Proteus_vulgaris_KCTC_2579__.RAST.CDS.1801

Subsystem: Starch and sucrose metabolism